L-leucine degradation in Gossypium armourianum

Class: Amino-acid degradation. Proteins placed by automatic annotation (unreviewed entries).

Sub-pathway: (S)-3-hydroxy-3-methylglutaryl-CoA from 3-isovaleryl-CoA
Step 2 of 3: methylcrotonoyl-CoA carboxylase (EC 6.4.1.4). Genes: Goarm_006011 (A0A7J9JH50)
  3-methylbut-2-enoyl-CoA + hydrogencarbonate + ATP = 3-methyl-(2E)-glutaconyl-CoA + ADP + phosphate + H(+) [RHEA:13589]
